# Flagellar assembly - Mycolicibacterium boenickei
KEGG pathway mbok02040
Organism: Mycolicibacterium boenickei (Prokaryotes > Bacteria > Actinomycetota > Mycolicibacterium)
Genes are placed on KEGG's reference pathway by orthology. The organism may not use every step.
Class: Cellular Processes > Cell motility

Genes
* MBOE_08100: ABC transporter substrate-binding protein [K02424]
* rpoD (MBOE_48170): RNA polymerase sigma factor SigA [K03086]
